Thiamine diphosphate biosynthesis in Duganella callida

Class: Cofactor biosynthesis. Proteins placed by automatic annotation (unreviewed entries).

Sub-pathway: thiamine phosphate from 4-amino-2-methyl-5-diphosphomethylpyrimidine and 4-methyl-5-(2-phosphoethyl)-thiazole
Step 1 of 1: thiamine phosphate synthase (EC 2.5.1.3). Genes: thiE (E4L98_08390, A0A4Y9SNL0)
  4-methyl-5-(2-phosphooxyethyl)-thiazole + 4-amino-2-methyl-5-(diphosphooxymethyl)pyrimidine + H(+) = thiamine phosphate + diphosphate [RHEA:22328]
  2-[(2R,5Z)-2-carboxy-4-methylthiazol-5(2H)-ylidene]ethyl phosphate + 4-amino-2-methyl-5-(diphosphooxymethyl)pyrimidine + 2 H(+) = thiamine phosphate + CO2 + diphosphate [RHEA:47844]
  2-(2-carboxy-4-methylthiazol-5-yl)ethyl phosphate + 4-amino-2-methyl-5-(diphosphooxymethyl)pyrimidine + 2 H(+) = thiamine phosphate + CO2 + diphosphate [RHEA:47848]

Not placed at a step:
Member: phosphomethylpyrimidine synthase (EC 4.1.99.17). Genes: thiC (E4L98_08410, A0A4Y9SQH4)
  5-amino-1-(5-phospho-beta-D-ribosyl)imidazole + S-adenosyl-L-methionine = 4-amino-2-methyl-5-(phosphooxymethyl)pyrimidine + CO + 5'-deoxyadenosine + formate + L-methionine + 3 H(+) [RHEA:24840]
Member: thiazole synthase (EC 2.8.1.10). Genes: thiG (E4L98_08400, A0A4Y9SKB4)
  [ThiS sulfur-carrier protein]-C-terminal-Gly-aminoethanethioate + 2-iminoacetate + 1-deoxy-D-xylulose 5-phosphate = [ThiS sulfur-carrier protein]-C-terminal Gly-Gly + 2-[(2R,5Z)-2-carboxy-4-methylthiazol-5(2H)-ylidene]ethyl phosphate + 2 H2O + H(+) [RHEA:26297]
Other members. Genes: E4L98_08395 (A0A4Y9SJS8), E4L98_00010 (A0A4Y9T1T2)
